Lysine degradation in [Lactobacillus] rogosae
Subsystem of Lactobacillus rogosae strain ATCC 27753 (Tjmoutinho/Lactobacillus), a genome-scale metabolic model of [Lactobacillus] rogosae. It holds 3 reactions and 2 genes.
The model file names no subsystems; reactions are grouped by the subsystem or pathway that their identifiers have in BiGG, VMH, KEGG or MetaCyc, so a group may be only a fragment of its pathway.

- 2-Oxo-6-aminocaproate => H2O + H+ + delta1-Piperideine-2-carboxylate in the cytosol. 6-Amino-2-oxohexanoate cyclation, no gene assigned.
- H2O + NADP + Lysopine <=> NADPH + Pyruvate + L-Lysine + H+ in the cytosol. N2-(D-1-carboxylethyl)-L-lysine:NADP+ oxidoreductase (L-lysine-forming) (EC 1.5.1.16), encoded by 706562_._3_._peg_._458.
- L-Lysine + H+ => CO2 + Cadaverine in the cytosol. L-lysine carboxy-lyase (cadaverine-forming) (EC 4.1.1.18), encoded by 706562_._3_._peg_._2532.

Genes: 706562_._3_._peg_._2532, 706562_._3_._peg_._458